L-valine biosynthesis in Sneathiella litorea

Class: Amino-acid biosynthesis. Proteins placed by automatic annotation (unreviewed entries).

Sub-pathway: L-valine from pyruvate
Step 1 of 4: acetolactate synthase (EC 2.2.1.6). Genes: GQE98_15605 (A0A6L8WBJ0), ilvN (GQE98_15600, A0A6L8WCB7)
  2 pyruvate + H(+) = (2S)-2-acetolactate + CO2 [RHEA:25249]
Step 2 of 4: ketol-acid reductoisomerase (NADP(+)) (EC 1.1.1.86); ketol-acid reductoisomerase [NAD(P)(+)] (EC 1.1.1.383). Genes: ilvC (GQE98_15595, A0A6L8WCE5)
  (2R)-2,3-dihydroxy-3-methylbutanoate + NADP(+) = (2S)-2-acetolactate + NADPH + H(+) [RHEA:22068]
  (2R,3R)-2,3-dihydroxy-3-methylpentanoate + NADP(+) = (S)-2-ethyl-2-hydroxy-3-oxobutanoate + NADPH + H(+) [RHEA:13493]
Step 3 of 4: dihydroxy-acid dehydratase (EC 4.2.1.9). Genes: ilvD (GQE98_09475, A0A6L8W8N3)
  (2R,3R)-2,3-dihydroxy-3-methylpentanoate = (S)-3-methyl-2-oxopentanoate + H2O [RHEA:27694]
  (2R)-2,3-dihydroxy-3-methylbutanoate = 3-methyl-2-oxobutanoate + H2O [RHEA:24809]
Step 4 of 4: branched-chain-amino-acid transaminase (EC 2.6.1.42). Genes: ilvE (GQE98_17535, A0A6L8WB49)
  L-leucine + 2-oxoglutarate = 4-methyl-2-oxopentanoate + L-glutamate [RHEA:18321]
  L-valine + 2-oxoglutarate = 3-methyl-2-oxobutanoate + L-glutamate [RHEA:24813]
  L-isoleucine + 2-oxoglutarate = (S)-3-methyl-2-oxopentanoate + L-glutamate [RHEA:24801]
